MapMan bin: Carbohydrate metabolism > nucleotide sugar biosynthesis > UDP-N-acetylglucosamine biosynthesis
Species: Coffea canephora
Database: MapMan bin assignment (PLAZA 5.0)
Identifier: 3.13.9
Parent bin: Carbohydrate metabolism > nucleotide sugar biosynthesis
Child terms with annotated genes: Carbohydrate metabolism > nucleotide sugar biosynthesis > UDP-N-acetylglucosamine biosynthesis > de novo biosynthesis (7); Carbohydrate metabolism > nucleotide sugar biosynthesis > UDP-N-acetylglucosamine biosynthesis > salvage biosynthesis (2)

Carbohydrate metabolism > nucleotide sugar biosynthesis > UDP-N-acetylglucosamine biosynthesis > de novo biosynthesis (7):
- Cc00_g22880
- Cc00_g27460
- Cc00_g28470
- Cc00_g31680
- Cc02_g28770
- Cc03_g11090
- Cc05_g03300

Carbohydrate metabolism > nucleotide sugar biosynthesis > UDP-N-acetylglucosamine biosynthesis > salvage biosynthesis (2):
- Cc05_g00540
- Cc09_g07890
